A KEGG organism pathway
Organism: Actinoalloteichus caeruleus (Prokaryotes > Bacteria > Actinomycetota > Actinoalloteichus)
Genes are placed on KEGG's reference pathway by orthology. The organism may not use every step.
Only part of this genome's gene assignments is listed here.

Reactions
dTDP-glucose => dTDP-4-oxo-6-deoxy-D-glucose. dTDP-glucose <=> dTDP-4-oxo-6-deoxy-D-glucose + H2O (R06513, EC 4.2.1.46). Catalysed by dTDP-glucose 4,6-dehydratase: rfbB (ACOJVX_22075).

The pathway described above: Biosynthesis of vancomycin group antibiotics - Actinoalloteichus caeruleus
KEGG pathway acau01055
Class: Metabolism > Metabolism of terpenoids and polyketides
